Organism: Harpegnathos saltator. Proteins placed by automatic annotation (unreviewed entries).

Sub-pathway: xanthine from guanine
Step 1 of 1: guanine deaminase (EC 3.5.4.3). Genes: EAI_07351 (E2BID8)
  guanine + H2O + H(+) = xanthine + NH4(+) [RHEA:14665]

Pathway: guanine degradation (purine metabolism) in Harpegnathos saltator.
